Organism: Rattus norvegicus (translated from human by orthology)

Regulation collected from pathway and interaction resources:
A0A8J8XL70 acts on [this gene product] [ICELLNET, connectomeDB2020; PMID 25535841]
A0A0G2JSI8 regulates transcription of [this gene product] [HTRIdb; PMID 20610535]

Target: Plxdc2
Identifier: F7EUH5